RNA processing > pre-mRNA splicing > U2-type-intron-specific major spliceosome > U4/U6 small nuclear ribonucleoprotein particle (snRNP) > protein factor (PRPF3)
Chenopodium quinoa, MapMan bin assignment (PLAZA 5.0)

Identifier: 16.2.1.3.1
Parent bin: RNA processing > pre-mRNA splicing > U2-type-intron-specific major spliceosome > U4/U6 small nuclear ribonucleoprotein particle (snRNP)

Genes assigned to this bin (2):
- LOC110684710 (protein RDM16-like)
- LOC110689800 (protein RDM16-like)
